Organism: Pan troglodytes

Ligands in cell-cell communication lists:
LGI1 (Leucine-rich glioma-inactivated protein 1): listed by ConnectomeDB2025; inferred from the human pair; PMID 18974846
LGI2 (Leucine-rich repeat LGI family member 2): listed by ConnectomeDB2025; inferred from the human pair; PMID 21829378
LGI3 (Leucine-rich repeat LGI family member 3): listed by ConnectomeDB2025; inferred from the human pair; PMID 20220021
LGI4: listed by ConnectomeDB2025; inferred from the human pair; PMID 18974846, 20220021

Receptor: ADAM22